EMBL GEMs Nocardia rhamnosiphila NBRC 108938 NRRL B 24637: TCA cycle
Organism: Nocardia rhamnosiphila NBRC 108938 NRRL B 24637
4 reactions and 6 genes.
The model file names no subsystems; reactions are grouped by the subsystem or pathway that their identifiers have in BiGG, VMH, KEGG or MetaCyc, so a group may be only a fragment of its pathway.

1. 2-oxoglutarate synthase (rev) (OOR3r), EC 1.2.7.3
   2-Oxoglutarate + CoA + H+ + Oxidized ferredoxin → CO2 + Succinyl-CoA + Reduced ferredoxin  (cytosol)

2. Pyruvate carboxylase (PC), EC 6.4.1.1
   ATP + Bicarbonate + Pyruvate → ADP + H+ + Oxaloacetate + Phosphate  (cytosol)
   Genes: NRH01S_RS20910 or dut or NRH01S_RS09080

3. Pyruvate dehydrogenase (dihydrolipoamide dehydrogenase) reversible (PDHcr), EC 1.8.1.4
   NAD+ + Dihydrolipoamide → H+ + NADH + Lipoamide  (cytosol)
   Genes: lpdA or (WP_030520816.1 and NRH01S_RS29665)

4. Oxoglutarate dehydrogenase (lipoamide) (AKGDa), EC 1.2.4.2
   2-Oxoglutarate + H+ + Lipoamide ⇌ CO2 + S Succinyldihydrolipoamide  (cytosol)

Genes: NRH01S_RS20910, dut, NRH01S_RS09080, lpdA, WP_030520816.1, NRH01S_RS29665